Pathway: SNARE interactions in vesicular transport - Pseudocercospora fijiensis
KEGG pathway pfj04130
Organism: Pseudocercospora fijiensis (Eukaryotes > Fungi > Ascomycetes > Dothideomycetes)
Derived from the reference map by orthology, which does not show that the pathway is active here.
Class: Genetic Information Processing > Folding, sorting and degradation

Interactions and regulation (reference wiring, genes placed by orthology)
Key: -> activation, -| inhibition, => induced expression, =| repressed expression, --- binding, -+- dissociation, ..> indirect effect, -/- lost interaction, ... state change.
MYCFIDRAFT_48734 [VAMP4] -> MYCFIDRAFT_128860 [STX1B_2_3]/MYCFIDRAFT_158481 [STX1B_2_3]
MYCFIDRAFT_48734 [VAMP4] -> the complex of MYCFIDRAFT_152832 [STX16] + MYCFIDRAFT_78449 [VTI1]
MYCFIDRAFT_51198 [YKT6] -> the complex of MYCFIDRAFT_78449 [VTI1] + MYCFIDRAFT_178564 [STX8]/MYCFIDRAFT_26335 [VAM7]
MYCFIDRAFT_23507 [BET1]/MYCFIDRAFT_28116 [BET1] -> the complex of MYCFIDRAFT_54059 [SEC22] + MYCFIDRAFT_70548 [GOSR2] + MYCFIDRAFT_202648 [STX5]
MYCFIDRAFT_54059 [SEC22] -> the complex of MYCFIDRAFT_98814 [SEC20] + MYCFIDRAFT_35055 [STX18]

Genes
MYCFIDRAFT_128860: hypothetical protein [K08486]
MYCFIDRAFT_158481: hypothetical protein [K08486]
MYCFIDRAFT_152832: hypothetical protein [K08489]
MYCFIDRAFT_202648: hypothetical protein [K08490]
MYCFIDRAFT_35055: hypothetical protein [K08492]
MYCFIDRAFT_78449: hypothetical protein [K08493]
MYCFIDRAFT_54958: hypothetical protein [K08495]
MYCFIDRAFT_70548: hypothetical protein [K08496]
MYCFIDRAFT_98814: hypothetical protein [K08497]
MYCFIDRAFT_178564: hypothetical protein [K08501]
MYCFIDRAFT_26335: hypothetical protein [K08502]
MYCFIDRAFT_23507: hypothetical protein [K08504]
MYCFIDRAFT_28116: hypothetical protein [K08504]
MYCFIDRAFT_48734: hypothetical protein [K08513]
MYCFIDRAFT_80797: hypothetical protein [K08515]
MYCFIDRAFT_51198: hypothetical protein [K08516]
MYCFIDRAFT_54059: hypothetical protein [K08517]
